Pathway: Nitrogen metabolism - Ewingella americana
KEGG pathway eame00910
Organism: Ewingella americana (Prokaryotes > Bacteria > Enterobacteria > Ewingella)
Derived from the reference map by orthology, which does not show that the pathway is active here.
Class: Metabolism > Energy metabolism

The biological process of the nitrogen cycle is a complex interplay among many microorganisms catalyzing different reactions, where nitrogen is found in various oxidation states ranging from +5 in nitrate to -3 in ammonia. The core nitrogen cycle involves four reduction pathways and two oxidation pathways. Nitrogen fixation is the process of reducing atmospheric molecular nitrogen to ammonia, a biologically useful reduced form incorporated into amino acids and other vital compounds. The ability of fixing atmospheric nitrogen by the nitrogenase enzyme complex is present in restricted prokaryotes (diazotrophs). The other reduction pathways are assimilatory nitrate reduction and dissimilatory nitrate reduction both for conversion to ammonia, and denitrification. Denitrification is a respiration in which nitrate or nitrite is reduced as a terminal electron acceptor under low oxygen or anoxic conditions, producing gaseous nitrogen compounds (N2, NO and N2O) to the atmosphere. The two oxidation pathways are nitrification and anaerobic ammonium oxidation (anammox). Nitrification is the oxidation of ammonia (NH3) with oxygen into nitrite followed by the oxidation of nitrite into nitrate. The first step is performed by ammonia-oxidizing microorganisms (e.g., Nitrosomonas and Nitrosococcus) and the second step by nitrite-oxidizing microorganisms (e.g., Nitrobacter). Anammox is a biochemical process of oxidizing ammonium (NH4+) into dinitrogen gas (N2) using nitrite as an electron acceptor. It occurs in the anammoxosome, a membrane bound compartment inside the cytoplasm, of anammox bacteria (e.g., Planctomycetes).

Dissimilatory nitrate reduction, nitrate => ammonia (module M00530, partly present)
1) Nitrate => Nitrite. Nitrite + Acceptor + H2O <=> Nitrate + Reduced acceptor (R00798, EC 1.7.99.-). Catalysed by nitrate reductase / nitrite oxidoreductase, beta subunit: narH (GXP68_10105); nitrate reductase gamma subunit: narI (GXP68_10115). Alternatively: Nitrate + Hydroquinone <=> Nitrite + Quinone + H2O (R09497, EC 1.7.5.1). Catalysed by nitrate reductase / nitrite oxidoreductase, beta subunit: narH; nitrate reductase gamma subunit: narI.
2) Nitrite => Ammonia. Ammonia + 3 NAD+ + 2 H2O <=> Nitrite + 3 NADH + 3 H+ (R00787, EC 1.7.1.15). Catalysed by nitrite reductase (NADH) large subunit: GXP68_01135; nitrite reductase (NADH) small subunit: nirD (GXP68_01130).

Further reactions
Carbamoyl phosphate => Carbamate. ATP + Carbamate <=> ADP + Carbamoyl phosphate (R01395, EC 2.7.2.2). Catalysed by carbamate kinase: GXP68_18245.
Ammonia => L-Glutamine. ATP + L-Glutamate + Ammonia <=> ADP + Orthophosphate + L-Glutamine (R00253, EC 6.3.1.2). Catalysed by glutamine synthetase: glnA (GXP68_20990).
L-Glutamate <=> Ammonia. L-Glutamate + NADP+ + H2O <=> 2-Oxoglutarate + Ammonia + NADPH + H+ (R00248, EC 1.4.1.13, 1.4.1.4). Catalysed by glutamate dehydrogenase (NADP+): gdhA (GXP68_09145); glutamate synthase (NADPH) large chain: gltB (GXP68_18470); glutamate synthase (NADPH) small chain: GXP68_18475.
L-Glutamine => L-Glutamate. 2 L-Glutamate + NADP+ <=> L-Glutamine + 2-Oxoglutarate + NADPH + H+ (R00114, EC 1.4.1.13). Catalysed by glutamate synthase (NADPH) large chain: gltB; glutamate synthase (NADPH) small chain: GXP68_18475.
CO2 => HCO3-. HCO3- + H+ <=> CO2 + H2O (R10092, EC 4.2.1.1). Catalysed by carbonic anhydrase: can (GXP68_17260), GXP68_00630.
Hydroxylamine => Ammonia. Ammonia + NAD+ + H2O <=> Hydroxylamine + NADH + H+ (R00143, EC 1.7.99.1). Catalysed by hydroxylamine reductase: hcp (GXP68_13855).

Other genes on the map
GXP68_10050: NarK family nitrate/nitrite MFS transporter [K02575]

Compounds on the reference map, across all species
Oxygen; CO2; Ammonia; L-Glutamate; Formate; L-Glutamine; Nitrite; Carbamoyl phosphate; Hydroxylamine; Nitrate; HCO3-; Formamide; Nitric oxide; Nitrogen; Nitrile; Nitrous oxide; Cyanate; Carbamate; Hydrazine; Nitroalkane

Related pathways
Arginine biosynthesis; Alanine, aspartate and glutamate metabolism; Cyanoamino acid metabolism; Glyoxylate and dicarboxylate metabolism; Methane metabolism; Other carbon fixation pathways
